Organism: Beta vulgaris subsp. vulgaris
Source: MapMan bin assignment (MapMan store resource 534)

Genes assigned to this bin (1):
- bv5_124390_ommh

MapMan bin: Protein homeostasis > ubiquitin-proteasome system > ubiquitin-fold protein conjugation > UFM conjugation > UFM-activating E1 protein
Identifier: 19.2.2.6.2
Parent bin: Protein homeostasis > ubiquitin-proteasome system > ubiquitin-fold protein conjugation > UFM conjugation
